# Carbohydrate metabolism > sucrose metabolism > biosynthesis > cytosolic fructose-bisphosphate aldolase

Organism: Zoysia japonica ssp. nagirizaki
Source: MapMan bin assignment (PLAZA 5.0)

Genes assigned to this bin (4):
Zjn_sc00009.1.g03420.1.sm.mkhc, Zjn_sc00008.1.g05620.1.sm.mk, Zjn_sc00069.1.g01840.1.sm.mk, Zjn_sc00034.1.g03900.1.sm.mkhc

Identifier: 3.1.2.2
Parent bin: Carbohydrate metabolism > sucrose metabolism > biosynthesis
